pentose phosphate pathway

Organism: Phyllostachys edulis
Source: MosobambooCyc enzyme list, placed on PMN pathways by enzyme name (computationally predicted pathway/genome database)

Reactions in order:
[pentose phosphate pathway (oxidative branch) I]
1. D-glucopyranose 6-phosphate + NADP+ => 6-phospho D-glucono-1,5-lactone + NADPH + H+ (EC 1.1.1.49; GLU6PDEHYDROG-RXN)
   enzyme: NADP+-dependent glucose-6-phosphate dehydrogenase, encoded by PH02Gene14007, PH02Gene42874, PH02Gene25702, PH02Gene32191, PH02Gene35390, PH02Gene48974, PH02Gene11326, PH02Gene29147, PH02Gene03244, PH02Gene19105
2. 6-phospho D-glucono-1,5-lactone + H2O => H+ + D-gluconate 6-phosphate (EC 3.1.1.31; 6PGLUCONOLACT-RXN)
   enzyme: 6-phosphogluconolactonase, encoded by PH02Gene26224, PH02Gene35361, PH02Gene35362, PH02Gene20374, PH02Gene16537, PH02Gene47483, PH02Gene24115, PH02Gene47334
3. D-gluconate 6-phosphate + NADP+ => D-ribulose 5-phosphate + CO2 + NADPH (EC 1.1.1.44; RXN-9952)
   enzyme: 6-phosphogluconate dehydrogenase, decarboxylating, encoded by PH02Gene29048, PH02Gene31068, PH02Gene39581, PH02Gene27648, PH02Gene27519, PH02Gene17116, PH02Gene07915
[pentose phosphate pathway (non-oxidative branch)]
4. D-ribulose 5-phosphate <=> D-xylulose 5-phosphate (EC 5.1.3.1; RIBULP3EPIM-RXN)
   enzyme: ribulose-phosphate 3-epimerase, encoded by PH02Gene37765, PH02Gene19602, PH02Gene30763, PH02Gene35032, PH02Gene44724, PH02Gene16868, PH02Gene48495, PH02Gene51251
5. D-ribulose 5-phosphate <=> D-ribose 5-phosphate (EC 5.3.1.6; RIB5PISOM-RXN)
   enzyme: ribose-5-phosphate isomerase, encoded by PH02Gene48197, PH02Gene08753, PH02Gene46975, PH02Gene12180, PH02Gene13471, PH02Gene13154, PH02Gene12133, PH02Gene23180
6. D-ribose 5-phosphate + D-xylulose 5-phosphate <=> D-sedoheptulose 7-phosphate + D-glyceraldehyde 3-phosphate (EC 2.2.1.1; 1TRANSKETO-RXN)
   enzyme: transketolase, encoded by PH02Gene14490, PH02Gene02927, PH02Gene26284, PH02Gene13012, PH02Gene41854, PH02Gene51261, PH02Gene18779
   follows step 4
7. D-sedoheptulose 7-phosphate + D-glyceraldehyde 3-phosphate <=> β-D-fructofuranose 6-phosphate + D-erythrose 4-phosphate (EC 2.2.1.2; TRANSALDOL-RXN)
   enzyme: transaldolase, encoded by PH02Gene05810, PH02Gene43791, PH02Gene12554, PH02Gene02927, PH02Gene13012, PH02Gene07280
8. D-erythrose 4-phosphate + D-xylulose 5-phosphate <=> β-D-fructofuranose 6-phosphate + D-glyceraldehyde 3-phosphate (EC 2.2.1.1; 2TRANSKETO-RXN)
   enzyme: transketolase, encoded by PH02Gene14490, PH02Gene02927, PH02Gene26284, PH02Gene13012, PH02Gene41854, PH02Gene51261, PH02Gene18779

Genes (52): PH02Gene14007, PH02Gene42874, PH02Gene25702, PH02Gene32191, PH02Gene35390, PH02Gene48974, PH02Gene11326, PH02Gene29147, PH02Gene03244, PH02Gene19105, PH02Gene26224, PH02Gene35361, PH02Gene35362, PH02Gene20374, PH02Gene16537, PH02Gene47483, PH02Gene24115, PH02Gene47334, PH02Gene29048, PH02Gene31068, PH02Gene39581, PH02Gene27648, PH02Gene27519, PH02Gene17116, PH02Gene07915, PH02Gene37765, PH02Gene19602, PH02Gene30763, PH02Gene35032, PH02Gene44724, PH02Gene16868, PH02Gene48495, PH02Gene51251, PH02Gene48197, PH02Gene08753, PH02Gene46975, PH02Gene12180, PH02Gene13471, PH02Gene13154, PH02Gene12133, PH02Gene23180, PH02Gene14490, PH02Gene02927, PH02Gene26284, PH02Gene13012, PH02Gene41854, PH02Gene51261, PH02Gene18779, PH02Gene05810, PH02Gene43791, PH02Gene12554, PH02Gene07280

Identifier: PENTOSE-P-PWY
Synonyms: pentose shunt; hexose monophosphate shunt; phosphogluconate pathway; superpathway of oxidative and non-oxidative branches of pentose phosphate pathway
Pathway class: Pentose Phosphate Pathways
Sub-pathways: pentose phosphate pathway (non-oxidative branch); pentose phosphate pathway (oxidative branch) I
Evidence in the reference record: computational

Summary (from the reference record of this pathway):
General Information: The pentose phosphate pathway is an alternative way of oxidizing glucose. This oxidation is coupled with NADPH synthesis. The pathway has two primary reaction sequences: the pentose phosphate pathway (oxidative branch) I and the pentose phosphate pathway (non-oxidative branch). In the former, β-D-glucose 6-phosphate is oxidized to D-ribulose 5-phosphate; this step is the source of reducing equivalents for biosynthesis reactions in the shape of NADPH. The subsequent non-oxidative portion represents a series of transaldolase and transketolase reactions, in which D-ribulose 5-phosphate is converted into β-D-fructofuranose 6-phosphate and D-glyceraldehyde 3-phosphate. As a result this pathway is a source of reducing power and is also important for the conversion of hexoses to pentoses. This pathway is usually understood to be cytosolic. However, it was shown in spinach that the complete set of pentose phosphate pathway enzymes could be found in the chloroplasts of leaf cells, whereas only enzymes covering the first two steps of the pathway could be found in the cytosol [PMID 12228497].
